TCA cycle in Empedobacter falsenii 1681-1

Genome GCF_013488205.1 (Bacteroidota); 11 of 16 orthologous groups present.

- GltA, Citrate synthase (COG0372; EC 2.3.3.16): FH779_RS03000 (WP_114999222.1, 427 aa)
- AcnA, Aconitase A (COG1048; EC 4.2.1.3): FH779_RS00610 (WP_180905686.1, 754 aa)
- AcnB, Aconitase B (COG1049; EC 4.2.1.3): FH779_RS00605 (WP_180905685.1, 920 aa)
- IcdM, Isocitrate dehydrogenase (COG2838; EC 1.1.1.42): FH779_RS01140 (WP_038330781.1, 736 aa)
- LeuB, Isocitrate dehydrogenase (COG0473; EC 1.1.1.42): FH779_RS13975 (WP_180905141.1, 374 aa)
- SucA, 2-oxoglutarate dehydrogenase complex, dehydrogenase (E1) component (COG0567; EC 1.2.4.2): FH779_RS04230 (WP_114999514.1, 929 aa)
- SucD, Succinyl-CoA synthetase, alpha subunit (COG0074; EC 6.2.1.5): FH779_RS03875 (WP_038337297.1, 289 aa)
- SucC, Succinyl-CoA synthetase, beta subunit (COG0045; EC 6.2.1.5): FH779_RS01910 (WP_180905863.1, 397 aa)
- SdhA, Succinate dehydrogenase, flavoprotein subunit (COG1053; EC 1.3.5.1): FH779_RS05715 (WP_038330924.1, 563 aa), FH779_RS10945 (WP_135836184.1, 670 aa)
- SdhB/FrdB, Succinate dehydrogenase, Fe-S protein subunit (COG0479; EC 1.3.5.1): FH779_RS10940 (WP_038337216.1, 256 aa)
- FumC, Fumarase hydratase, class II (COG0114; EC 4.2.1.2): FH779_RS08875 (WP_180904387.1, 465 aa)
Not found in this genome: Icd (COG0538), TtdA (COG1951), FumA (COG1838), Mdh (COG0039), AllD (COG2055)
